# Multi-process regulation > G-protein-dependent signalling > G-protein coupled receptor (GPCR)

Organism: Oryza alta
Source: MapMan bin assignment (PLAZA 5.0)

Genes assigned to this bin (2):
- GWHGAZTO037367
- GWHGAZTO086222

Identifier: 27.9.1
Parent bin: Multi-process regulation > G-protein-dependent signalling
